Organism: Beta vulgaris subsp. vulgaris
Source: MapMan bin assignment (MapMan store resource 534)

Genes assigned to this bin (3):
- bv7_176100_okef
- bv7_176110_dgyp
- bv_011680_xzig

MapMan bin: Protein biosynthesis > ribosome biogenesis > large ribosomal subunit (LSU) > LSU proteome > component uL1
Identifier: 17.1.2.1.1
Parent bin: Protein biosynthesis > ribosome biogenesis > large ribosomal subunit (LSU) > LSU proteome
